16bestgem Scytosiphon promiscuus MALE, a genome-scale metabolic model of Scytosiphon promiscuus: subsystems with one or two reactions (part 8 of 11)

homocarnosine biosynthesis
- 4-aminobutanoate + L-histidine + ATP → H+ + homocarnosine + ADP + phosphate in the cytosol. L-histidine:4-aminobutanoate ligase (ADP-forming), encoded by (S_promiscuus_M_contig5_14452_1) or (S_promiscuus_M_contig2_5530_1) or (S_promiscuus_M_contig2_5530_1 and S_promiscuus_M_contig2_5418_1).

caffeoylglucarate biosynthesis
- trans-caffeate + coenzyme A + ATP → (E)-caffeoyl-CoA + AMP + diphosphate in the cytosol. 3,4-Dihydroxy-trans-cinnamate:CoA ligase (AMP-forming), encoded by S_promiscuus_M_contig26_7809_1.

trans-caffeate degradation (aerobic)
- trans-caffeate + coenzyme A + ATP → (E)-caffeoyl-CoA + AMP + diphosphate in the cytosol. 3,4-Dihydroxy-trans-cinnamate:CoA ligase (AMP-forming), encoded by S_promiscuus_M_contig26_7809_1.

suberin monomers biosynthesis
- trans-caffeate + coenzyme A + ATP → (E)-caffeoyl-CoA + AMP + diphosphate in the cytosol. 3,4-Dihydroxy-trans-cinnamate:CoA ligase (AMP-forming), encoded by S_promiscuus_M_contig26_7809_1.

pyridoxal 5'-phosphate biosynthesis II
- L-glutamine + aldehydo-D-ribose 5-phosphate + D-glyceraldehyde 3-phosphate → pyridoxal 5'-phosphate + L-glutamate + phosphate + 3 H2O + H+ in the cytosol. D-ribose 5-phosphate,D-glyceraldehyde 3-phosphate pyridoxal 5'-phosphate-lyase, encoded by (S_promiscuus_M_contig6_16009_1) or (S_promiscuus_M_contig3_9461_1) or (S_promiscuus_M_contig9_18715_1).

peptidoglycan biosynthesis V (beta-lactam resistance)
- UDP-N-acetyl-α-D-muramoyl-L-alanyl-γ-D-glutamyl-L-lysyl-D-alanine + di-trans,octa-cis-undecaprenyl phosphate → Und-PP-Mur2Ac-L-Ala-γ-D-Glu-L-Lys-D-Ala + UMP in the cytosol. RXN-11347, encoded by S_promiscuus_M_contig18_4298_1.

ceramide degradation
- a ceramide + H2O → a fatty acid + a sphingoid base in the cytosol. RXN-11375, encoded by S_promiscuus_M_contig14_3054_1.
- a sphingoid base + ATP → a sphingoid 1-phosphate + ADP + H+ in the cytosol. ATP:sphinganine 1-phosphotransferase, encoded by (S_promiscuus_M_contig13_2577_1) or (S_promiscuus_M_contig20_5879_1) or (S_promiscuus_M_contig20_5879_1 and S_promiscuus_M_contig5_14846_1).

eumelanin biosynthesis
- H+ + L-dopachrome → 5,6-dihydroxyindole + CO2 in the cytosol. L-Dopachrome:oxygen oxidoreductase, no gene assigned.

phloridzin biosynthesis
- dihydro-4-coumaroyl-CoA + 3 malonyl-CoA + 3 H+ → phloretin + 4 coenzyme A + 3 CO2 in the cytosol. RXN-11468, encoded by (S_promiscuus_M_contig24_7053_1) or (S_promiscuus_M_contig8_18061_1) or (S_promiscuus_M_contig43_13316_1 and S_promiscuus_M_contig26_7604_1) or (S_promiscuus_M_contig43_13316_1 and S_promiscuus_M_contig26_7604_1 and S_promiscuus_M_contig8_18061_1 and S_promiscuus_M_contig24_7053_1).

8-amino-7-oxononanoate biosynthesis II
- a pimeloyl-[acp] + L-alanine + H+ → (8S)-8-amino-7-oxononanoate + CO2 + a soluble [acyl-carrier protein] in the cytosol. RXN-11484, encoded by (S_promiscuus_M_contig35_10987_1) or (S_promiscuus_M_contig31_10100_1) or (S_promiscuus_M_contig23_6666_1).

8-amino-7-oxononanoate biosynthesis I
- a pimeloyl-[acp] + L-alanine + H+ → (8S)-8-amino-7-oxononanoate + CO2 + a soluble [acyl-carrier protein] in the cytosol. RXN-11484, encoded by (S_promiscuus_M_contig35_10987_1) or (S_promiscuus_M_contig31_10100_1) or (S_promiscuus_M_contig23_6666_1).

8-amino-7-oxononanoate biosynthesis IV
- a pimeloyl-[acp] + L-alanine + H+ → (8S)-8-amino-7-oxononanoate + CO2 + a soluble [acyl-carrier protein] in the cytosol. RXN-11484, encoded by (S_promiscuus_M_contig35_10987_1) or (S_promiscuus_M_contig31_10100_1) or (S_promiscuus_M_contig23_6666_1).

farnesylcysteine salvage pathway
- S-(2E,6E)-farnesyl-L-cysteine + dioxygen + H2O → (2E,6E)-farnesal + L-cysteine + hydrogen peroxide in the cytosol. FC lyase, encoded by S_promiscuus_M_contig5_14849_1.
- (2E,6E)-farnesol + CTP → CDP + (2E,6E)-farnesyl phosphate + H+ in the cytosol. CTP:2-trans,6-trans-farnesol O-phosphotransferase, encoded by S_promiscuus_M_contig77_17784_1.

arachidonate biosynthesis I (6-desaturase, lower eukaryotes)
- a [glycerolipid]-linoleate + dioxygen + 2 a ferrocytochrome b5 + 2 H+ → a [glycerolipid]-γ-linolenate + 2 a ferricytochrome b5 + 2 H2O in the cytosol. RXN-11680, encoded by (S_promiscuus_M_contig46_13876_1) or (S_promiscuus_M_contig34_10647_1) or (S_promiscuus_M_contig18_4251_1) or (S_promiscuus_M_contig30_9779_1) or (S_promiscuus_M_contig34_10647_1 and S_promiscuus_M_contig18_4251_1).

sulfolactate degradation I
- (2S)-3-sulfolactate + NAD+ ⇌ 3-sulfopyruvate + NADH + H+ in the cytosol. (R)-2-Hydroxyacid:NAD+ oxidoreductase, encoded by S_promiscuus_M_contig10_747_1.

sulfolactate degradation III
- L-cysteate + 2-oxoglutarate ⇌ 3-sulfopyruvate + L-glutamate in the cytosol. L-Cysteate:2-oxoglutarate aminotransferase, encoded by (S_promiscuus_M_contig27_8023_1) or (S_promiscuus_M_contig25_7269_1) or (S_promiscuus_M_contig4_12157_1) or (S_promiscuus_M_contig34_10656_1 and S_promiscuus_M_contig34_10657_1).

coenzyme M biosynthesis II
- L-cysteate + 2-oxoglutarate ⇌ 3-sulfopyruvate + L-glutamate in the cytosol. L-Cysteate:2-oxoglutarate aminotransferase, encoded by (S_promiscuus_M_contig27_8023_1) or (S_promiscuus_M_contig25_7269_1) or (S_promiscuus_M_contig4_12157_1) or (S_promiscuus_M_contig34_10656_1 and S_promiscuus_M_contig34_10657_1).

juvenile hormone III biosynthesis I
- (2E,6E)-farnesyl diphosphate + H2O → H+ + (2E,6E)-farnesyl phosphate + phosphate in the cytosol. farnesyl diphosphate phosphatase, encoded by S_promiscuus_M_contig20_5736_1.

cholesterol biosynthesis III (via desmosterol)
- 5α-cholesta-7,24-dien-3β-ol + 2 a ferrocytochrome b5 + dioxygen + 2 H+ → 7-dehydrodesmosterol + 2 a ferricytochrome b5 + 2 H2O in the cytosol. RXN-11887, encoded by (S_promiscuus_M_contig10_1211_1) or (S_promiscuus_M_contig2_4810_1).
- 7-dehydrodesmosterol + NADPH + H+ → desmosterol + NADP+ in the cytosol. RXN66-27, encoded by (S_promiscuus_M_contig8_18228_1) or (S_promiscuus_M_contig6_16077_1).

neurosporaxanthin biosynthesis
- torulene + dioxygen → 4'-apo-β-carotenal + 3-methylbut-2-enal in the cytosol. CAO-2, encoded by (S_promiscuus_M_contig23_6884_1 and S_promiscuus_M_contig23_6883_1) or (S_promiscuus_M_contig23_6885_1) or (S_promiscuus_M_contig23_6883_1).

spermine and spermidine degradation I
- N1-acetylspermidine + dioxygen + H2O → putrescine + 3-acetamidopropanal + hydrogen peroxide in the cytosol. N1-acetylspermidine:oxygen oxidoreductase (3-acetamidopropanal-forming), encoded by S_promiscuus_M_contig48_14017_1 and S_promiscuus_M_contig46_13838_1.
- spermine + dioxygen + H2O → spermidine + 3-aminopropanal + hydrogen peroxide in the cytosol. poylamine oxidase, encoded by (S_promiscuus_M_contig6_16277_1) or (S_promiscuus_M_contig60_16665_1) or (S_promiscuus_M_contig48_14017_1 and S_promiscuus_M_contig46_13838_1).

L-ascorbate degradation IV
- L-idonate + NAD+ → 5-dehydro-D-gluconate + NADH + H+ in the cytosol. L-Idonate:NAD oxidoreductase, encoded by S_promiscuus_M_contig28_8290_1.

globo-series glycosphingolipids biosynthesis
- UDP-α-D-galactose + a β-D-glucosyl-N-acylsphingosine → a lactosylceramide + H+ + UDP in the cytosol. 1-4 galactosyltransferase, encoded by S_promiscuus_M_contig5_14654_1.
- CMP-N-acetyl-β-neuraminate + SSEA-3 → SSEA-4 + CMP + H+ in the cytosol. RXN-18299, encoded by S_promiscuus_M_contig4_12144_1.

ganglio-series glycosphingolipids biosynthesis
- UDP-α-D-galactose + a β-D-glucosyl-N-acylsphingosine → a lactosylceramide + H+ + UDP in the cytosol. 1-4 galactosyltransferase, encoded by S_promiscuus_M_contig5_14654_1.
- CMP-N-acetyl-β-neuraminate + a ganglioside GA1 → CMP + H+ + a ganglioside GM1b in the cytosol. RXN-18287, encoded by S_promiscuus_M_contig4_12144_1.

neolacto-series glycosphingolipids biosynthesis
- UDP-α-D-galactose + a β-D-glucosyl-N-acylsphingosine → a lactosylceramide + H+ + UDP in the cytosol. 1-4 galactosyltransferase, encoded by S_promiscuus_M_contig5_14654_1.

rhamnogalacturonan type I degradation II (bacteria)
- a rhamnogalacturonan type I + H2O → [rhamnogalacturonan I oligosaccharide]-α-L-rhamnose + 4-deoxy-4,5-unsaturated α-D-galactopyranosyluronate-[rhamnogalacturonan I oligosaccharide] in the cytosol. RG-lyase, encoded by (S_promiscuus_M_contig5_14328_1) or (S_promiscuus_M_contig28_8102_1).

sulfoquinovosyl diacylglycerol biosynthesis
- UDP-α-D-glucose + sulfite + H+ → UDP-α-D-sulfoquinovopyranose + H2O in the cytosol. UDP-6-sulfo-6-deoxyglucose sulfohydrolase, encoded by (S_promiscuus_M_contig36_11081_1) or (S_promiscuus_M_contig2_5256_1) or (S_promiscuus_M_contig11_1517_1) or (S_promiscuus_M_contig2_5257_1).

galactolipid biosynthesis II
- UDP-α-D-galactose + a 1,2-diacyl-3-O-(β-D-galactopyranosyl)-sn-glycerol → H+ + an α,β-digalactosyldiacylglycerol + UDP in the cytosol. DGD1, encoded by (S_promiscuus_M_contig17_3917_1) or (S_promiscuus_M_contig26_7743_1) or (S_promiscuus_M_contig6_16133_1) or (S_promiscuus_M_contig17_3917_1 and S_promiscuus_M_contig26_7743_1 and S_promiscuus_M_contig6_16133_1) or (S_promiscuus_M_contig17_3925_1).

carotenoid cleavage
- all-trans-10'-apo-β-carotenal + dioxygen → 13-apo-β-carotenone + (2E,4E,6E)-4-methylocta-2,4,6-trienedial in the cytosol. all-trans-β-apo-10'-carotenal 13,14-cleaving dioxygenase, encoded by S_promiscuus_M_contig26_7725_1.

L-ascorbate degradation II (bacterial, aerobic)
- 2 L-ascorbate + hydrogen peroxide → L-ascorbate + dehydroascorbate + 2 H2O in the cytosol. L-Ascorbate:hydrogen-peroxide oxidoreductase, encoded by (S_promiscuus_M_contig17_4029_1) or (S_promiscuus_M_contig50_15071_1) or (S_promiscuus_M_contig17_4029_1 and S_promiscuus_M_contig50_15071_1) or (S_promiscuus_M_contig32_10196_1).
- dehydroascorbate + H2O → 2,3-didehydro-L-gulonate in the cytosol. L-Dehydroascorbate lactonohydrolase, no gene assigned.

tRNA-uridine 2-thiolation (cytoplasmic)
- S-adenosyl-L-methionine + a carboxymethyluridine34 in tRNA → a 5-(2-methoxy-2-oxoethyl)uridine34 in tRNA + S-adenosyl-L-homocysteine in the cytosol. ABH8, encoded by (S_promiscuus_M_contig10_985_1) or (S_promiscuus_M_contig7_17427_1) or (S_promiscuus_M_contig3_8740_1) or (S_promiscuus_M_contig7_17427_1 and S_promiscuus_M_contig3_8740_1).

fatty acid beta-oxidation V (unsaturated, odd number, di-isomerase-dependent)
- a (3E,5Z)-alka-3,5-dienoyl-CoA → a (2E,4E)-2,4-dienoyl-CoA in the cytosol. delta(3,5)-delta(2,4)-dienoyl-CoA isomerase, encoded by (S_promiscuus_M_contig13_2190_1) or (S_promiscuus_M_contig3_8731_1) or (S_promiscuus_M_contig3_8731_1 and S_promiscuus_M_contig13_2190_1).

retinoate biosynthesis I
- an all-trans retinol-[cellular-retinol-binding-protein] + NAD+ → an all-trans retinal-[cellular-retinol-binding-protein] + NADH + H+ in the cytosol. NAD-retinol dehydrogenase, encoded by (S_promiscuus_M_contig3_9111_1) or (S_promiscuus_M_contig45_13721_1 and S_promiscuus_M_contig45_13722_1) or (S_promiscuus_M_contig4_12593_1).

L-alanine biosynthesis III
- L-cysteine + an unsulfurated → L-alanine + a sulfurated in the cytosol. IscS, encoded by (S_promiscuus_M_contig19_4346_1) or (S_promiscuus_M_contig37_11386_1) or (S_promiscuus_M_contig19_4581_1) or (S_promiscuus_M_contig23_6924_1 and S_promiscuus_M_contig27_7855_1 and S_promiscuus_M_contig29_8541_1) or (S_promiscuus_M_contig23_6924_1 and S_promiscuus_M_contig27_7855_1) or (S_promiscuus_M_contig29_8541_1) or (S_promiscuus_M_contig3_9485_1).

thiamine diphosphate biosynthesis II (Bacillus)
- 2-(2-carboxy-4-methylthiazol-5-yl)ethyl phosphate + 4-amino-2-methyl-5-(diphosphooxymethyl)pyrimidine + 2 H+ → thiamine phosphate + CO2 + diphosphate in the cytosol. 2-methyl-4-amino-5-hydroxymethylpyrimidine-diphosphate:2-(2-carboxy-4-methylthiazol-5-yl)ethyl phosphate 2-methyl-4-aminopyrimidine-5-methenyltransferase, encoded by (S_promiscuus_M_contig3_9100_1) or (S_promiscuus_M_contig4_12731_1).

thiamine diphosphate biosynthesis III (Staphylococcus)
- 2-(2-carboxy-4-methylthiazol-5-yl)ethyl phosphate + 4-amino-2-methyl-5-(diphosphooxymethyl)pyrimidine + 2 H+ → thiamine phosphate + CO2 + diphosphate in the cytosol. 2-methyl-4-amino-5-hydroxymethylpyrimidine-diphosphate:2-(2-carboxy-4-methylthiazol-5-yl)ethyl phosphate 2-methyl-4-aminopyrimidine-5-methenyltransferase, encoded by (S_promiscuus_M_contig3_9100_1) or (S_promiscuus_M_contig4_12731_1).
- thiamine + ATP → H+ + thiamine diphosphate + AMP in the cytosol. ATP:thiamin pyrophosphotransferase, encoded by (S_promiscuus_M_contig3_9350_1) or (S_promiscuus_M_contig11_1822_1) or (S_promiscuus_M_contig11_1513_1).

thiamine diphosphate biosynthesis I (E. coli)
- 2-[(2R,5Z)-2-carboxy-4-methylthiazol-5(2H)-ylidene]ethyl phosphate + 4-amino-2-methyl-5-(diphosphooxymethyl)pyrimidine + 2 H+ → thiamine phosphate + CO2 + diphosphate in the cytosol. thiamin phosphate synthase, encoded by (S_promiscuus_M_contig3_9100_1) or (S_promiscuus_M_contig4_12731_1).

base-degraded thiamine salvage
- aminomethylpyrimidine + H2O → 4-amino-2-methyl-5-pyrimidinemethanol + ammonium in the cytosol. 4-amino-5-aminomethyl-2-methylpyrimidine aminohydrolase, encoded by (S_promiscuus_M_contig41_13043_1) or (S_promiscuus_M_contig14_2689_1) or (S_promiscuus_M_contig3_9100_1) or (S_promiscuus_M_contig4_12731_1).

long chain fatty acid ester synthesis (engineered)
- a long-chain fatty acid + coenzyme A + ATP → a long-chain fatty acyl-CoA + diphosphate + AMP in the cytosol. Palmitate:CoA ligase (AMP-forming), encoded by (S_promiscuus_M_contig49_14171_1 and S_promiscuus_M_contig49_14180_1 and S_promiscuus_M_contig13_2263_1 and S_promiscuus_M_contig71_17617_1 and S_promiscuus_M_contig42_13206_1) or (S_promiscuus_M_contig42_13143_1) or (S_promiscuus_M_contig8_17832_1) or (S_promiscuus_M_contig27_7964_1) or (S_promiscuus_M_contig27_7974_1) or (S_promiscuus_M_contig36_11126_1) or (S_promiscuus_M_contig46_13813_1) or (S_promiscuus_M_contig27_7974_1 and S_promiscuus_M_contig27_7964_1) or (S_promiscuus_M_contig10_925_1) or (S_promiscuus_M_contig19_4516_1) or (S_promiscuus_M_contig48_13993_1) or (S_promiscuus_M_contig45_13593_1) or (S_promiscuus_M_contig50_15023_1).
- a long-chain fatty acyl-CoA + ethanol → a long-chain acyl ethyl ester + coenzyme A in the cytosol. ethanol—long-chain acyl CoA acyltransferase, encoded by (S_promiscuus_M_contig17_3835_1) or (S_promiscuus_M_contig17_3842_1) or (S_promiscuus_M_contig15_3247_1) or (S_promiscuus_M_contig17_3865_1) or (S_promiscuus_M_contig2_5095_1) or (S_promiscuus_M_contig20_5754_1) or (S_promiscuus_M_contig30_9725_1).

selenate reduction
- ATP + H+ + selenate → adenosine 5'-phosphoselenate + diphosphate in the cytosol. ATP:sulfate adenylyltransferase, encoded by (S_promiscuus_M_contig43_13438_1) or (S_promiscuus_M_contig5_14991_1) or (S_promiscuus_M_contig48_14092_1) or (S_promiscuus_M_contig13_2446_1).

lipoate salvage II
- a [lipoyl-carrier protein]-N6-[(R)-lipoyl]-L-lysine + H2O → a [lipoyl-carrier protein]-L-lysine + (R)-lipoate in the cytosol. lipoamidase, encoded by S_promiscuus_M_contig7_17558_1.

lipoate biosynthesis and incorporation III (Bacillus)
- an octanoyl-[acp] + [glycine cleavage system lipoyl-carrier protein]-L-lysine → a [glycine-cleavage complex H protein] N6-octanoyl-L-lysine + a soluble [acyl-carrier protein] + H+ in the cytosol. octanoyl:GcvH transferase, encoded by (S_promiscuus_M_contig10_1079_1) or (S_promiscuus_M_contig2_5362_1) or (S_promiscuus_M_contig36_11241_1) or (S_promiscuus_M_contig11_1698_1) or (S_promiscuus_M_contig10_1094_1) or (S_promiscuus_M_contig2_5362_1 and S_promiscuus_M_contig10_1079_1).
- 2 S-adenosyl-L-methionine + a [lipoyl-carrier protein] N6-octanoyl-L-lysine + an [Fe-S] cluster scaffold protein carrying a [4Fe-4S]+2 cluster + 6 H+ + 2 a reduced ferredoxin [iron-sulfur] cluster → an [Fe-S] cluster scaffold protein + 2 an oxidized ferredoxin [iron-sulfur] cluster + a [lipoyl-carrier protein]-N6-[(R)-dihydrolipoyl]-L-lysine + 2 5'-deoxyadenosine + 2 L-methionine + 2 S2- + 4 Fe2+ in the cytosol. LS, encoded by (S_promiscuus_M_contig5_14590_1) or (S_promiscuus_M_contig2_4812_1) or (S_promiscuus_M_contig45_13624_1) or (S_promiscuus_M_contig4_12528_1) or (S_promiscuus_M_contig23_6863_1) or (S_promiscuus_M_contig30_9806_1) or (S_promiscuus_M_contig4_12547_1) or (S_promiscuus_M_contig4_12482_1) or (S_promiscuus_M_contig2_5663_1) or (S_promiscuus_M_contig23_6864_1) or (S_promiscuus_M_contig4_12540_1) or (S_promiscuus_M_contig10_1079_1) or (S_promiscuus_M_contig4_12541_1 and S_promiscuus_M_contig4_12540_1 and S_promiscuus_M_contig4_12539_1 and S_promiscuus_M_contig4_12608_1 and S_promiscuus_M_contig4_12547_1 and S_promiscuus_M_contig4_12528_1) or (S_promiscuus_M_contig23_6864_1 and S_promiscuus_M_contig23_6863_1) or (S_promiscuus_M_contig4_12541_1 and S_promiscuus_M_contig4_12540_1 and S_promiscuus_M_contig4_12539_1 and S_promiscuus_M_contig4_12608_1 and S_promiscuus_M_contig4_12528_1) or (S_promiscuus_M_contig30_9806_1 and S_promiscuus_M_contig40_12846_1) or (S_promiscuus_M_contig4_12482_1 and S_promiscuus_M_contig45_13624_1) or (S_promiscuus_M_contig40_12846_1) or (S_promiscuus_M_contig4_12539_1) or (S_promiscuus_M_contig4_12541_1 and S_promiscuus_M_contig4_12608_1) or (S_promiscuus_M_contig13_2519_1).

caffeine degradation I (main, plants)
- 3-methylxanthine + NAD(P)H + dioxygen + H+ → xanthine + NAD(P)+ + formaldehyde + H2O in the cytosol. rxn07757, encoded by predicted_E_siliculosus_1a_M_contig595_13798_1_vs_S-promiscuus_M_contig74.

jasmonic acid biosynthesis
- dioxygen + α-linolenate → 13(S)-HPOTE in the cytosol. rxn07659, encoded by (S_promiscuus_M_contig4_12229_1) or (S_promiscuus_M_contig19_4483_1) or (S_promiscuus_M_contig4_12408_1).
- 13(S)-HPOTE → H2O + (9Z,13S,15Z)-12,13-epoxyoctadeca-9,11,15-trienoate in the cytosol. (9Z,11E,14Z)-(13S)-hydroperoxyoctadeca-9,11,14-trienoate, encoded by (S_promiscuus_M_contig36_11141_1 and S_promiscuus_M_contig36_11139_1) or (S_promiscuus_M_contig26_7653_1).

heptadecane biosynthesis
- stearate + a soluble [acyl-carrier protein] + ATP → a stearoyl-[acp] + AMP + diphosphate in the cytosol. long-chain fatty acid [acyl-carrier-protein] ligase, encoded by S_promiscuus_M_contig8_17832_1.

N1-methyl-N3-aminocarboxypropyl-pseudouridine-modified rRNA biosynthesis
- S-adenosyl-L-methionine + a 18S rRNA pseudouridine → S-adenosyl-L-homocysteine + an 18S rRNA N1-methylpseudouridine + H+ in the cytosol. 18S rRNA (pseudouridine1191-N1)-methyltransferase, encoded by S_promiscuus_M_contig38_11607_1.

icosapentaenoate biosynthesis II (6-desaturase, mammals)
- α-linolenoyl-CoA + dioxygen + 2 a ferrocytochrome b5 + 2 H+ → stearidonoyl-CoA + 2 H2O + 2 a ferricytochrome b5 in the cytosol. α-linolenoyl-CoA Δ6-desaturase, encoded by S_promiscuus_M_contig37_11424_1.

ginsenosides biosynthesis
- β-amyrin + 3 a reduced [NADPH-hemoprotein reductase] + 3 dioxygen → oleanolate + 3 an oxidized [NADPH-hemoprotein reductase] + 4 H2O + H+ in the cytosol. RXN-13509, encoded by S_promiscuus_M_contig10_809_1.

5-deoxystrigol biosynthesis
- 9-cis-10'-apo-β-carotenal + 2 dioxygen → carlactone + (2E,4E,6E)-7-hydroxy-4-methylhepta-2,4,6-trienal in the cytosol. 9-cis-10'-apo-beta-carotenal cleavage dioxygenase, encoded by S_promiscuus_M_contig26_7725_1.

4-hydroxy-2-nonenal detoxification
- S-(4-hydroxy-nonenal-3-yl)-L-cysteine + acetyl-CoA → 4-hydroxy-2-nonenal-N-acetyl-L-cysteine + coenzyme A + H+ in the cytosol. RXN-13678, encoded by S_promiscuus_M_contig38_11511_1.

quercetin glucoside degradation (Allium)
- quercetin 4'-O-β-D-glucoside + H2O → quercetin + D-glucopyranose in the cytosol. beta-glucosidase, encoded by (S_promiscuus_M_contig18_4108_1) or (S_promiscuus_M_contig45_13614_1) or (S_promiscuus_M_contig25_7272_1).

phosphatidylserine biosynthesis II
- a phosphatidylethanolamine + L-serine ⇌ a phosphatidylserine + ethanolamine in the cytosol. L-1-phosphatidylethanolamine:L-serine phosphatidyltransferase, encoded by (S_promiscuus_M_contig2_5077_1) or (S_promiscuus_M_contig5_14562_1) or (S_promiscuus_M_contig19_4516_1).

phosphatidylethanolamine biosynthesis III
- a phosphatidylethanolamine + L-serine ⇌ a phosphatidylserine + ethanolamine in the cytosol. L-1-phosphatidylethanolamine:L-serine phosphatidyltransferase, encoded by (S_promiscuus_M_contig2_5077_1) or (S_promiscuus_M_contig5_14562_1) or (S_promiscuus_M_contig19_4516_1).

pinolenate and coniferonate biosynthesis
- a [glycerolipid]-α-linolenate + 2 a ferrocytochrome b5 + dioxygen + 2 H+ → a [glycerolipid]-coniferonate + 2 a ferricytochrome b5 + 2 H2O in the cytosol. RXN-13857, encoded by (S_promiscuus_M_contig57_15729_1) or (S_promiscuus_M_contig37_11424_1).
- a [glycerolipid]-linoleate + 2 a ferrocytochrome b5 + dioxygen + 2 H+ → a [glycerolipid]-pinolenate + 2 a ferricytochrome b5 + 2 H2O in the cytosol. RXN-13858, encoded by (S_promiscuus_M_contig57_15729_1) or (S_promiscuus_M_contig37_11424_1).

7-dehydroporiferasterol biosynthesis
- 22-dihydrochondrillasterol + dioxygen + 2 a ferrocytochrome b5 + 2 H+ → 2 H2O + 2 a ferricytochrome b5 + porifersta-5,7-dienol in the cytosol. RXN-13892, encoded by (S_promiscuus_M_contig2_4810_1) or (S_promiscuus_M_contig10_1211_1).

L-phenylalanine degradation V
- L-phenylalanine + an N10-formyltetrahydrofolate + dioxygen → 4a-hydroxy-N10-formyltetrahydrofolate + L-tyrosine in the cytosol. phenylalanine 4-monooxygenase, encoded by S_promiscuus_M_contig54_15487_1.
- 4a-hydroxy-N10-formyltetrahydrofolate → H2O + an N10-formyl-7,8-dihydrofolate in the cytosol. RXN-13908, encoded by (S_promiscuus_M_contig5_14878_1) or (S_promiscuus_M_contig54_15487_1) or (S_promiscuus_M_contig3_8775_1).

tunicamycin biosynthesis
- UMP + H2O → uridine + phosphate in the cytosol. Uridine 5'-monophosphate phosphohydrolase, encoded by (S_promiscuus_M_contig11_1736_1) or (S_promiscuus_M_contig51_15154_1) or (S_promiscuus_M_contig20_5703_1) or (S_promiscuus_M_contig2_5062_1) or (S_promiscuus_M_contig5_14497_1) or (S_promiscuus_M_contig23_6776_1) or (S_promiscuus_M_contig7_17208_1) or (S_promiscuus_M_contig6_16547_1) or (S_promiscuus_M_contig5_14649_1 and S_promiscuus_M_contig2_4707_1) or (S_promiscuus_M_contig20_5710_1).

indole-3-acetate biosynthesis V (bacteria and fungi)
- (indol-3-yl)acetonitrile + 2 H2O → (indol-3-yl)acetate + ammonium in the cytosol. 3-Indoleacetonitrile aminohydrolase, encoded by (S_promiscuus_M_contig36_11273_1) or (S_promiscuus_M_contig16_3429_1).

indole glucosinolate activation (herbivore attack)
- (indol-3-yl)acetonitrile + 2 H2O → (indol-3-yl)acetate + ammonium in the cytosol. 3-Indoleacetonitrile aminohydrolase, encoded by (S_promiscuus_M_contig36_11273_1) or (S_promiscuus_M_contig16_3429_1).

ethylene biosynthesis II (microbes)
- H+ + H2O + (S)-1-pyrroline-5-carboxylate ⇌ L-glutamate-5-semialdehyde in the cytosol. L-glutamate 5-semialdehyde dehydratase (spontaneous), no gene assigned.
- L-glutamate-5-semialdehyde + H2O + NAD+ → L-glutamate + NADH + 2 H+ in the cytosol. L-Glutamate 5-semialdehyde:NAD+ oxidoreductase, encoded by (S_promiscuus_M_contig8_18272_1) or (S_promiscuus_M_contig18_4280_1).

ginkgotoxin biosynthesis
- pyridoxine 5'-phosphate + H2O → pyridoxine + phosphate in the cytosol. pyridoxine-5'-phosphate phosphohydrolase, encoded by (S_promiscuus_M_contig29_8458_1) or (S_promiscuus_M_contig11_1629_1) or (S_promiscuus_M_contig11_1629_1 and S_promiscuus_M_contig42_13199_1).

tetrahydropteridine recycling
- a 4a-hydroxytetrahydropteridine → a 6,7-dihydropteridine + H2O in the cytosol. L-Phenylalanine,tetrahydrobiopterin:oxygen oxidoreductase, encoded by (S_promiscuus_M_contig3_8775_1) or (S_promiscuus_M_contig5_14878_1) or (S_promiscuus_M_contig54_15487_1).

5'-deoxyadenosine degradation I
- 5'-deoxyadenosine + phosphate → 5-deoxy-α-D-ribose 1-phosphate + adenine in the cytosol. RXN-14304, encoded by S_promiscuus_M_contig2_5200_1.
- 5-deoxy-α-D-ribose 1-phosphate ⇌ 5-deoxy-D-ribulose 1-phosphate in the cytosol. RXN-21315, encoded by (S_promiscuus_M_contig32_10251_1) or (S_promiscuus_M_contig23_6876_1).

[2Fe-2S] iron-sulfur cluster biosynthesis
- L-cysteine + a [cysteine desulfurase]-S-sulfanyl-[disordered-form scaffold protein] complex → L-alanine + an S-sulfanyl-[cysteine desulfurase]-S-sulfanyl-[disordered-form scaffold protein] complex in the cytosol. RXN-14385, encoded by (S_promiscuus_M_contig19_4346_1) or (S_promiscuus_M_contig19_4581_1) or (S_promiscuus_M_contig37_11386_1) or (S_promiscuus_M_contig23_6924_1 and S_promiscuus_M_contig27_7855_1) or (S_promiscuus_M_contig29_8541_1) or (S_promiscuus_M_contig3_9485_1) or (S_promiscuus_M_contig23_6924_1 and S_promiscuus_M_contig27_7855_1 and S_promiscuus_M_contig29_8541_1).
- L-cysteine + an [L-cysteine desulfurase] → L-alanine + an S-sulfanyl-[L-cysteine desulfurase] in the cytosol. IscS, encoded by (S_promiscuus_M_contig19_4346_1) or (S_promiscuus_M_contig37_11386_1) or (S_promiscuus_M_contig19_4581_1) or (S_promiscuus_M_contig23_6924_1 and S_promiscuus_M_contig27_7855_1) or (S_promiscuus_M_contig29_8541_1) or (S_promiscuus_M_contig3_9485_1) or (S_promiscuus_M_contig23_6924_1 and S_promiscuus_M_contig27_7855_1 and S_promiscuus_M_contig29_8541_1).

methylwyosine biosynthesis
- S-adenosyl-L-methionine + guanine37 in tRNAPhe → an N1-methylguanine37 in tRNAPhe + S-adenosyl-L-homocysteine + H+ in the cytosol. RXN-14517, encoded by S_promiscuus_M_contig55_15619_1.

wybutosine biosynthesis
- S-adenosyl-L-methionine + 7-[(3S)-(3-amino-3-carboxypropyl)]-wyosine37 in tRNAPhe → 7-[(3S)-4-methoxy-(3-amino-3-carboxypropyl)]-wyosine37 in tRNAPhe + S-adenosyl-L-homocysteine in the cytosol. RXN-14528, encoded by S_promiscuus_M_contig38_11511_1.
- S-adenosyl-L-methionine + 7-[(3S)-4-methoxy-(3-amino-3-carboxypropyl)]-wyosine37 in tRNAPhe + CO2 → wybutosine37 in tRNAPhe + S-adenosyl-L-homocysteine + 2 H+ in the cytosol. RXN-14520, encoded by S_promiscuus_M_contig38_11511_1.

Escherichia coli serotype O:86 O antigen biosynthesis
- UDP-α-D-galactose + α-D-GalNAc-(1→3)-α-D-GalNAc-PP-Und → β-D-Gal-(1→3)-α-D-GalNAc-(1→3)-α-D-GalNAc-PP-Und + UDP + H+ in the cytosol. RXN-14561, encoded by (S_promiscuus_M_contig4_12044_1) or (S_promiscuus_M_contig9_18857_1) or (S_promiscuus_M_contig9_18859_1) or (S_promiscuus_M_contig9_18857_1 and S_promiscuus_M_contig9_18859_1 and S_promiscuus_M_contig9_18858_1) or (S_promiscuus_M_contig49_14161_1 and S_promiscuus_M_contig25_7462_1) or (S_promiscuus_M_contig2_5290_1).

Escherichia coli serotype O:127 O antigen biosynthesis
- UDP-α-D-galactose + α-D-GalNAc-(1→3)-α-D-GalNAc-PP-Und → β-D-Gal-(1→3)-α-D-GalNAc-(1→3)-α-D-GalNAc-PP-Und + UDP + H+ in the cytosol. RXN-14561, encoded by (S_promiscuus_M_contig4_12044_1) or (S_promiscuus_M_contig9_18857_1) or (S_promiscuus_M_contig9_18859_1) or (S_promiscuus_M_contig9_18857_1 and S_promiscuus_M_contig9_18859_1 and S_promiscuus_M_contig9_18858_1) or (S_promiscuus_M_contig49_14161_1 and S_promiscuus_M_contig25_7462_1) or (S_promiscuus_M_contig2_5290_1).

N6-L-threonylcarbamoyladenosine37-modified tRNA biosynthesis
- L-threonine + hydrogencarbonate + ATP ⇌ (L-threonylcarbamoyl)adenylate + H2O + diphosphate in the cytosol. ATP:L-threonyl,bicarbonate adenylyltransferase, encoded by S_promiscuus_M_contig22_6433_1.
- (L-threonylcarbamoyl)adenylate + an adenine37 in tRNA → an N6-L-threonylcarbamoyladenine37 in tRNA + AMP + H+ in the cytosol. RXN-14570, encoded by (S_promiscuus_M_contig7_17582_1) or (S_promiscuus_M_contig8_18294_1) or (S_promiscuus_M_contig2_5633_1).

beta-D-glucuronide and D-glucuronate degradation
- D-glucopyranuronate ⇌ aldehydo-D-glucuronate in the cytosol. RXN-14693, no gene assigned.

oleate beta-oxidation (reductase-dependent, yeast)
- (3E,5Z)-tetradeca-3,5-dienoyl-CoA ⇌ (2E,4E)-tetradeca-2,4-dienoyl-CoA in the cytosol. delta(3,5)-delta(2,4)-dienoyl-CoA isomerase, encoded by (S_promiscuus_M_contig3_8731_1) or (S_promiscuus_M_contig13_2190_1) or (S_promiscuus_M_contig3_8731_1 and S_promiscuus_M_contig13_2190_1).

UDP-alpha-D-galacturonate biosynthesis II (from D-galacturonate)
- D-galactopyranuronate ⇌ aldehydo-D-galacturonate in the cytosol. RXN-14753, no gene assigned.

L-ascorbate biosynthesis V (euglena, D-galacturonate pathway)
- D-galactopyranuronate ⇌ aldehydo-D-galacturonate in the cytosol. RXN-14753, no gene assigned.
- UDP-α-D-glucuronate ⇌ UDP-α-D-galacturonate in the cytosol. UDPglucuronate 4-epimerase, encoded by (S_promiscuus_M_contig7_17483_1 and S_promiscuus_M_contig7_17482_1) or (S_promiscuus_M_contig25_7390_1 and S_promiscuus_M_contig49_14164_1).

D-galacturonate degradation IV
- D-galactopyranuronate ⇌ aldehydo-D-galacturonate in the cytosol. RXN-14753, no gene assigned.

lincomycin A biosynthesis
- keto-D-fructose 6-phosphate ⇌ β-D-fructofuranose 6-phosphate in the cytosol. RXN-14812, no gene assigned.

(5R)-carbapenem carboxylate biosynthesis
- an electron-transfer quinone + L-proline → an electron-transfer quinol + H+ + (S)-1-pyrroline-5-carboxylate in the cytosol. RXN-14903, encoded by S_promiscuus_M_contig30_9677_1.

phospholipid remodeling (phosphatidate, yeast)
- oleoyl-CoA + 1-oleoyl-sn-glycerol 3-phosphate → bisoleoyl phosphatidate + coenzyme A in the cytosol. RXN-15043, encoded by (S_promiscuus_M_contig6_16383_1) or (S_promiscuus_M_contig35_11016_1 and S_promiscuus_M_contig35_11015_1 and S_promiscuus_M_contig13_2358_1) or (S_promiscuus_M_contig25_7236_1) or (S_promiscuus_M_contig26_7736_1 and S_promiscuus_M_contig43_13439_1) or (S_promiscuus_M_contig21_6018_1) or (S_promiscuus_M_contig19_4383_1) or (S_promiscuus_M_contig19_4394_1) or (S_promiscuus_M_contig6_15977_1) or (S_promiscuus_M_contig26_7736_1) or (S_promiscuus_M_contig43_13439_1) or (S_promiscuus_M_contig17_3986_1) or (S_promiscuus_M_contig5_14544_1) or (S_promiscuus_M_contig16_3499_1) or (S_promiscuus_M_contig8_17866_1) or (S_promiscuus_M_contig14_2805_1) or (S_promiscuus_M_contig3_9509_1) or (S_promiscuus_M_contig3_9217_1) or (S_promiscuus_M_contig13_2385_1).
- bisoleoyl phosphatidate + H2O → 1-oleoyl-sn-glycerol 3-phosphate + oleate + H+ in the cytosol. phospholipase A2, encoded by (S_promiscuus_M_contig1_632_1) or (S_promiscuus_M_contig9_18658_1) or (S_promiscuus_M_contig5_14753_1) or (S_promiscuus_M_contig10_1146_1) or (S_promiscuus_M_contig19_4394_1) or (S_promiscuus_M_contig43_13439_1) or (S_promiscuus_M_contig8_18205_1) or (S_promiscuus_M_contig5_14819_1) or (S_promiscuus_M_contig24_7159_1) or (S_promiscuus_M_contig26_7736_1) or (S_promiscuus_M_contig26_7736_1 and S_promiscuus_M_contig43_13439_1) or (S_promiscuus_M_contig36_11241_1) or (S_promiscuus_M_contig13_2323_1).

bombykol biosynthesis
- palmitoyl-CoA + 2 a ferrocytochrome b5 + dioxygen + 2 H+ → (11Z)-hexadecenoyl-CoA + 2 a ferricytochrome b5 + 2 H2O in the cytosol. palmitoyl-CoA Z11-desaturase, encoded by (S_promiscuus_M_contig57_15729_1) or (S_promiscuus_M_contig38_11587_1) or (S_promiscuus_M_contig37_11424_1).

L-methionine degradation II
- (2Z)-2-aminobut-2-enoate → 2-iminobutanoate in the cytosol. RXN-15121, no gene assigned.
- 2-iminobutanoate + H2O + H+ → 2-oxobutanoate + ammonium in the cytosol. RXN-15123, encoded by (S_promiscuus_M_contig8_18474_1) or (S_promiscuus_M_contig41_12975_1).

L-threonine degradation I
- (2Z)-2-aminobut-2-enoate → 2-iminobutanoate in the cytosol. RXN-15121, no gene assigned.
- 2-iminobutanoate + H2O + H+ → 2-oxobutanoate + ammonium in the cytosol. RXN-15123, encoded by (S_promiscuus_M_contig8_18474_1) or (S_promiscuus_M_contig41_12975_1).

felinine and 3-methyl-3-sulfanylbutan-1-ol biosynthesis
- 2-aminoprop-2-enoate → 2-iminopropanoate in the cytosol. RXN-15124, no gene assigned.
- 2-iminopropanoate + H2O → pyruvate + ammonium in the cytosol. RXN-15127, encoded by (S_promiscuus_M_contig8_18474_1) or (S_promiscuus_M_contig41_12975_1).

L-serine degradation
- 2-aminoprop-2-enoate → 2-iminopropanoate in the cytosol. RXN-15124, no gene assigned.
- 2-iminopropanoate + H2O → pyruvate + ammonium in the cytosol. RXN-15127, encoded by (S_promiscuus_M_contig8_18474_1) or (S_promiscuus_M_contig41_12975_1).

D-serine degradation
- 2-aminoprop-2-enoate → 2-iminopropanoate in the cytosol. RXN-15124, no gene assigned.
- 2-iminopropanoate + H2O → pyruvate + ammonium in the cytosol. RXN-15127, encoded by (S_promiscuus_M_contig8_18474_1) or (S_promiscuus_M_contig41_12975_1).

L-cysteine degradation II
- 2-aminoprop-2-enoate → 2-iminopropanoate in the cytosol. RXN-15124, no gene assigned.
- 2-iminopropanoate + H2O → pyruvate + ammonium in the cytosol. RXN-15127, encoded by (S_promiscuus_M_contig8_18474_1) or (S_promiscuus_M_contig41_12975_1).

L-tryptophan degradation II (via pyruvate)
- 2-aminoprop-2-enoate → 2-iminopropanoate in the cytosol. RXN-15124, no gene assigned.
- 2-iminopropanoate + H2O → pyruvate + ammonium in the cytosol. RXN-15127, encoded by (S_promiscuus_M_contig8_18474_1) or (S_promiscuus_M_contig41_12975_1).

protein O-[N-acetyl]-glucosylation
- UDP-N-acetyl-α-D-glucosamine + a [protein]-(L-serine/L-threonine) → UDP + a [protein] N-acetyl-β-D-glucosaminy-(L-serine/L-threonine) + H+ in the cytosol. RXN-15205, encoded by (S_promiscuus_M_contig24_7168_1) or (S_promiscuus_M_contig2_5249_1) or (S_promiscuus_M_contig2_5250_1) or (S_promiscuus_M_contig9_18940_1) or (S_promiscuus_M_contig51_15136_1) or (S_promiscuus_M_contig16_3730_1) or (S_promiscuus_M_contig2_5224_1 and S_promiscuus_M_contig2_5225_1) or (S_promiscuus_M_contig22_6335_1) or (S_promiscuus_M_contig13_2219_1) or (S_promiscuus_M_contig8_18317_1) or (S_promiscuus_M_contig5_14347_1) or (S_promiscuus_M_contig45_13656_1) or (S_promiscuus_M_contig2_5225_1) or (S_promiscuus_M_contig15_3179_1) or (S_promiscuus_M_contig13_2622_1).

sphingolipid biosynthesis (mammals)
- a sphingosine ceramide + a phosphatidylcholine → an N-acyl-sphingosylphosphorylcholine + a 1,2-diacyl-sn-glycerol in the cytosol. ceramide:phosphatidylcholine cholinephosphotransferase, encoded by (S_promiscuus_M_contig14_2757_1 and S_promiscuus_M_contig10_866_1) or (S_promiscuus_M_contig19_4452_1).
- an N-acyl-sphingosylphosphorylcholine + H2O → a sphingosine ceramide + phosphocholine + H+ in the cytosol. Sphingomyelin cholinephosphohydrolase, encoded by (S_promiscuus_M_contig3_8713_1) or (S_promiscuus_M_contig60_16670_1).

sphingomyelin metabolism
- a sphingosine ceramide + a phosphatidylcholine → an N-acyl-sphingosylphosphorylcholine + a 1,2-diacyl-sn-glycerol in the cytosol. ceramide:phosphatidylcholine cholinephosphotransferase, encoded by (S_promiscuus_M_contig14_2757_1 and S_promiscuus_M_contig10_866_1) or (S_promiscuus_M_contig19_4452_1).
- an N-acyl-sphingosylphosphorylcholine + H2O → a sphingosine ceramide + phosphocholine + H+ in the cytosol. Sphingomyelin cholinephosphohydrolase, encoded by (S_promiscuus_M_contig3_8713_1) or (S_promiscuus_M_contig60_16670_1).

gliotoxin biosynthesis
- 3-benzyl-3,6 -bis(cysteinylglycine)- 6-(hydroxymethyl)-diketopiperazine + 2 H2O → 3-benzyl-3,6 -bis(cysteinyl)- 6-(hydroxymethyl)-diketopiperazine + 2 glycine in the cytosol. RXN-15682, encoded by (S_promiscuus_M_contig46_13844_1) or (S_promiscuus_M_contig46_13845_1) or (S_promiscuus_M_contig46_13845_1 and S_promiscuus_M_contig46_13844_1).
- 3-benzyl-3,6 -dithio-6-(hydroxymethyl)-diketopiperazine + dioxygen → 3-benzyl-3,6 -disulfide-6-(hydroxymethyl)-diketopiperazine + hydrogen peroxide in the cytosol. FAD-dependent 3-benzyl-3,6 -dithio-6-(hydroxymethyl)-diketopiperazine dithiol oxidase, encoded by (S_promiscuus_M_contig14_2914_1) or (S_promiscuus_M_contig4_11987_1) or (S_promiscuus_M_contig29_8394_1) or (S_promiscuus_M_contig7_17586_1) or (S_promiscuus_M_contig30_9630_1) or (S_promiscuus_M_contig31_10019_1) or (S_promiscuus_M_contig21_6056_1) or (S_promiscuus_M_contig31_10014_1) or (S_promiscuus_M_contig31_10015_1 and S_promiscuus_M_contig8_18190_1).

nitrate reduction IX (dissimilatory)
- a menaquinone + sn-glycerol 3-phosphate → a menaquinol + glycerone phosphate in the cytosol. RXN-15740, encoded by (S_promiscuus_M_contig21_6176_1) or (S_promiscuus_M_contig9_18843_1) or (S_promiscuus_M_contig20_5937_1) or (S_promiscuus_M_contig9_18857_1 and S_promiscuus_M_contig9_18859_1 and S_promiscuus_M_contig9_18858_1) or (S_promiscuus_M_contig21_6168_1).